superpathway of L-tyrosine biosynthesis

Organism: Bifidobacterium breve 689b
Source: Bifidobacterium_breve_689b_PGDB PathoLogic 1.0 (computationally predicted pathway/genome database)

Identifier: PWY-6630
Pathway class: L-tyrosine Biosynthesis
Sub-pathways: L-tyrosine biosynthesis I; chorismate biosynthesis I
Linked pathways: D-erythrose 4-phosphate -> pentose phosphate pathway (non-oxidative branch) I
Evidence: computational

Steps:
[3-dehydroquinate biosynthesis I]
1. phosphoenolpyruvate + D-erythrose 4-phosphate + H2O => 3-deoxy-D-arabino-heptulosonate 7-phosphate + phosphate (EC 2.5.1.54; DAHPSYN-RXN)
   enzyme: Phospho-2-dehydro-3-deoxyheptonate aldolase, Phe-sensitive, encoded by aroG_2 (KFKCNJGC_01761), aroG_1 (KFKCNJGC_01760)
2. 3-deoxy-D-arabino-heptulosonate 7-phosphate => 3-dehydroquinate + phosphate (EC 4.2.3.4; 3-DEHYDROQUINATE-SYNTHASE-RXN)
   enzyme: 3-dehydroquinate synthase, encoded by aroB (KFKCNJGC_00931)
[chorismate biosynthesis from 3-dehydroquinate]
3. 3-dehydroquinate => H2O + 3-dehydroshikimate (EC 4.2.1.10; 3-DEHYDROQUINATE-DEHYDRATASE-RXN)
   enzyme: 3-dehydroquinate dehydratase, encoded by aroQ (KFKCNJGC_00932)
4. H+ + 3-dehydroshikimate + NADPH => shikimate + NADP+ (EC 1.1.1.25; SHIKIMATE-5-DEHYDROGENASE-RXN)
   enzyme: Shikimate dehydrogenase (NADP(+)), encoded by aroE (KFKCNJGC_01022)
5. shikimate + ATP => H+ + shikimate 3-phosphate + ADP (EC 2.7.1.71; SHIKIMATE-KINASE-RXN)
   no enzyme is linked to this step in the database
6. shikimate 3-phosphate + phosphoenolpyruvate => 5-enolpyruvoyl-shikimate 3-phosphate + phosphate (EC 2.5.1.19; 2.5.1.19-RXN)
   enzyme: 3-phosphoshikimate 1-carboxyvinyltransferase, encoded by aroA (KFKCNJGC_00801)
7. 5-enolpyruvoyl-shikimate 3-phosphate => phosphate + chorismate (EC 4.2.3.5; CHORISMATE-SYNTHASE-RXN)
   enzyme: Chorismate synthase, encoded by aroC (KFKCNJGC_00930)
[L-tyrosine biosynthesis I]
8. chorismate => prephenate (EC 5.4.99.5; CHORISMATEMUT-RXN)
   no enzyme is linked to this step in the database
9. prephenate + NAD+ => 3-(4-hydroxyphenyl)pyruvate + CO2 + NADH (EC 1.3.1.12; PREPHENATEDEHYDROG-RXN)
   enzyme: Prephenate dehydrogenase, encoded by tyrA (KFKCNJGC_01258)
10. 3-(4-hydroxyphenyl)pyruvate + L-glutamate <=> L-tyrosine + 2-oxoglutarate (EC 2.6.1.1, 2.6.1.57, 2.6.1.5, 2.6.1.27; TYROSINE-AMINOTRANSFERASE-RXN)
   enzyme: Aspartate aminotransferase, encoded by KFKCNJGC_01798, aspC (KFKCNJGC_01510)

Genes (10): aroG_2, aroG_1, aroB, aroQ, aroE, aroA, aroC, tyrA, KFKCNJGC_01798, aspC
